Organism: Mus musculus (translated from human by orthology)
Evidence: text mining, prediction, high-throughput screens or automatic expansion of pathway diagrams; not curated as such by hand

Text-mined or predicted regulation:
1. Transcription factors without a cited paper, each regulates transcription of [this gene product]: Ctcf, Ets1, Tfap2c [PAZAR, DoRothEA confidence D]

Target: Ighv5-16
Identifier: A0A0B4J1P4